Heme degradation in Cynoglossus semilaevis
Subsystem of 244447 (GEMsforTrophicLevels), a genome-scale metabolic model of Cynoglossus semilaevis. It holds 3 reactions and 20 genes.

- 5 H+ + heme + 3 NADPH + 3 O2 => biliverdin + CO + Fe2+ + 3 H2O + 3 NADP+ in the cytosol. Heme Oxygenase 1 (EC 1.14.99.3), encoded by hmox1a or hmox2b. PMID 16356137.
- bilirubin-monoglucuronoside + UDP-glucuronate => bilirubin-bisglucuronoside + UDP in the endoplasmic reticulum. Bilirubin Di-Glucuronide Production, encoded by ENSCSEG00000002606 or ENSCSEG00000002611 or ENSCSEG00000006720 or ENSCSEG00000006722 or LOC103399374 or LOC103379000 or LOC103397977 or LOC103385178 or LOC103379404 or LOC103380456 or ENSCSEG00000013291 or ugt5g1 or ENSCSEG00000014073 or LOC103397605 or LOC103397604 or LOC103397603 or ENSCSEG00000019213 or LOC103395488. PMID 6806320, 19880533.
- bilirubin + UDP-glucuronate <=> bilirubin-monoglucuronoside + UDP in the cytosol. UDP-Glucuronosyltransferase 1-10 Precursor, Cytosol, no gene assigned. PMID 21749716.

Genes: hmox1a, hmox2b, ENSCSEG00000002606, ENSCSEG00000002611, ENSCSEG00000006720, ENSCSEG00000006722, LOC103399374, LOC103379000, LOC103397977, LOC103385178, LOC103379404, LOC103380456, ENSCSEG00000013291, ugt5g1, ENSCSEG00000014073, LOC103397605, LOC103397604, LOC103397603, ENSCSEG00000019213, LOC103395488